Peptidoglycan biosynthesis in Breznakia blatticola

Class: Cell wall biogenesis. Proteins placed by automatic annotation (unreviewed entries).

Member: D-alanine--D-alanine ligase (EC 6.3.2.4). Genes: ddl (EDD63_15113, A0A4R7ZFR3)
  2 D-alanine + ATP = D-alanyl-D-alanine + ADP + phosphate + H(+) [RHEA:11224]
Member: UDP-N-acetylmuramate dehydrogenase (EC 1.3.1.98). Genes: murB (EDD63_1724, A0A4R7ZC34), murB (EDD63_10247, A0A4R8A6F5)
  UDP-N-acetyl-alpha-D-muramate + NADP(+) = UDP-N-acetyl-3-O-(1-carboxyvinyl)-alpha-D-glucosamine + NADPH + H(+) [RHEA:12248]
Member: glutamate racemase (EC 5.1.1.3). Genes: murI (EDD63_11146, A0A4R7ZRN6)
  L-glutamate = D-glutamate [RHEA:12813]
Member: UDP-N-acetylmuramoyl-L-alanine--D-glutamate ligase (EC 6.3.2.9). Genes: murD (EDD63_1322, A0A4R7ZCZ6)
  UDP-N-acetyl-alpha-D-muramoyl-L-alanine + D-glutamate + ATP = UDP-N-acetyl-alpha-D-muramoyl-L-alanyl-D-glutamate + ADP + phosphate + H(+) [RHEA:16429]
Member: UDP-N-acetylglucosamine 1-carboxyvinyltransferase (EC 2.5.1.7). Genes: murA (EDD63_1163, A0A4R7ZPQ6)
  phosphoenolpyruvate + UDP-N-acetyl-alpha-D-glucosamine = UDP-N-acetyl-3-O-(1-carboxyvinyl)-alpha-D-glucosamine + phosphate [RHEA:18681]
Member: UDP-N-acetylmuramate--L-alanine ligase (EC 6.3.2.8). Genes: EDD63_10460 (A0A4R8A4K5)
  UDP-N-acetyl-alpha-D-muramate + L-alanine + ATP = UDP-N-acetyl-alpha-D-muramoyl-L-alanine + ADP + phosphate + H(+) [RHEA:23372]
Member: UDP-N-acetylmuramoyl-tripeptide--D-alanyl-D-alanine ligase (EC 6.3.2.10). Genes: murF (EDD63_15114, A0A4R7ZCB3)
  D-alanyl-D-alanine + UDP-N-acetyl-alpha-D-muramoyl-L-alanyl-gamma-D-glutamyl-meso-2,6-diaminopimelate + ATP = UDP-N-acetyl-alpha-D-muramoyl-L-alanyl-gamma-D-glutamyl-meso-2,6-diaminopimeloyl-D-alanyl-D-alanine + ADP + phosphate + H(+) [RHEA:28374]
Member: phospho-N-acetylmuramoyl-pentapeptide-transferase (EC 2.7.8.13). Genes: mraY (EDD63_1323, A0A4R7ZB63)
  UDP-N-acetyl-alpha-D-muramoyl-L-alanyl-gamma-D-glutamyl-meso-2,6-diaminopimeloyl-D-alanyl-D-alanine + di-trans,octa-cis-undecaprenyl phosphate = di-trans,octa-cis-undecaprenyl diphospho-N-acetyl-alpha-D-muramoyl-L-alanyl-D-glutamyl-meso-2,6-diaminopimeloyl-D-alanyl-D-alanine + UMP [RHEA:28386]
Member: undecaprenyldiphospho-muramoylpentapeptide beta-N-acetylglucosaminyltransferase (EC 2.4.1.227). Genes: murG (EDD63_1725, A0A4R7Z8B3)
  di-trans,octa-cis-undecaprenyl diphospho-N-acetyl-alpha-D-muramoyl-L-alanyl-D-glutamyl-meso-2,6-diaminopimeloyl-D-alanyl-D-alanine + UDP-N-acetyl-alpha-D-glucosamine = di-trans,octa-cis-undecaprenyl diphospho-[N-acetyl-alpha-D-glucosaminyl-(1->4)]-N-acetyl-alpha-D-muramoyl-L-alanyl-D-glutamyl-meso-2,6-diaminopimeloyl-D-alanyl-D-alanine + UDP + H(+) [RHEA:31227]
Member: lipid II isoglutaminyl synthase (glutamine-hydrolyzing) (EC 6.3.5.13); glutaminase (EC 3.5.1.2). Genes: gatD (EDD63_10176, A0A4R8A9H4)
  beta-D-GlcNAc-(1->4)-Mur2Ac(oyl-L-Ala-gamma-D-Glu-L-Lys-D-Ala-D-Ala)-di-trans,octa-cis-undecaprenyl diphosphate + L-glutamine + ATP + H2O = beta-D-GlcNAc-(1->4)-Mur2Ac(oyl-L-Ala-D-isoglutaminyl-L-Lys-D-Ala-D-Ala)-di-trans,octa-cis-undecaprenyl diphosphate + L-glutamate + ADP + phosphate + H(+) [RHEA:57928]
  L-glutamine + H2O = L-glutamate + NH4(+) [RHEA:15889]
Member: lipid II isoglutaminyl synthase (glutamine-hydrolyzing) (EC 6.3.5.13). Genes: murT (EDD63_10177, A0A4R8A6Q8)
  beta-D-GlcNAc-(1->4)-Mur2Ac(oyl-L-Ala-gamma-D-Glu-L-Lys-D-Ala-D-Ala)-di-trans,octa-cis-undecaprenyl diphosphate + L-glutamine + ATP + H2O = beta-D-GlcNAc-(1->4)-Mur2Ac(oyl-L-Ala-D-isoglutaminyl-L-Lys-D-Ala-D-Ala)-di-trans,octa-cis-undecaprenyl diphosphate + L-glutamate + ADP + phosphate + H(+) [RHEA:57928]
  beta-D-GlcNAc-(1->4)-Mur2Ac(oyl-L-Ala-gamma-D-O-P-Glu-L-Lys-D-Ala-D-Ala)-di-trans,octa-cis-undecaprenyl diphosphate + NH4(+) = beta-D-GlcNAc-(1->4)-Mur2Ac(oyl-L-Ala-D-isoglutaminyl-L-Lys-D-Ala-D-Ala)-di-trans,octa-cis-undecaprenyl diphosphate + phosphate + H(+) [RHEA:57932]
  beta-D-GlcNAc-(1->4)-Mur2Ac(oyl-L-Ala-gamma-D-Glu-L-Lys-D-Ala-D-Ala)-di-trans,octa-cis-undecaprenyl diphosphate + ATP = beta-D-GlcNAc-(1->4)-Mur2Ac(oyl-L-Ala-gamma-D-O-P-Glu-L-Lys-D-Ala-D-Ala)-di-trans,octa-cis-undecaprenyl diphosphate + ADP [RHEA:59488]
Other members. Genes: murE (EDD63_1383, A0A4R7ZCL0), EDD63_13211 (A0A4R7ZCN4)
